Organism: Upupa epops. Proteins placed by automatic annotation (unreviewed entries).

Sub-pathway: serotonin from L-tryptophan
Step 1 of 2: tryptophan 5-monooxygenase (EC 1.14.16.4). Genes: Tph2 (UPUEPO_R13544, A0A7K6B230), Tph1 (UPUEPO_R11013, A0A7K6BE14)
  (6R)-L-erythro-5,6,7,8-tetrahydrobiopterin + L-tryptophan + O2 = 5-hydroxy-L-tryptophan + (4aS,6R)-4a-hydroxy-L-erythro-5,6,7,8-tetrahydrobiopterin [RHEA:16709]

Pathway: serotonin biosynthesis (aromatic compound metabolism) in Upupa epops.
